Reactions with no subsystem in Schizosaccharomyces pombe (part 13 of 20)
Subsystem of ecModel_batch_curated (Yeast-Species-GEMs, ec_Schizosaccharomyces_pombe_GEM), a genome-scale metabolic model of Schizosaccharomyces pombe. It holds 3791 reactions and 848 genes.

2331. phosphatidyl-L-serine (1-18:0, 2-18:1) transport, ER membrane-vacuolar membrane (r_3851)
   phosphatidyl-L-serine (1-18:0, 2-18:1) [endoplasmic reticulum membrane] => phosphatidyl-L-serine (1-18:0, 2-18:1) [vacuolar membrane]

2332. phosphatidyl-L-serine (1-18:0, 2-18:1) transport, ER membrane-vacuolar membrane (reversible) (r_3851_REV)
   phosphatidyl-L-serine (1-18:0, 2-18:1) [vacuolar membrane] => phosphatidyl-L-serine (1-18:0, 2-18:1) [endoplasmic reticulum membrane]

2333. phosphatidyl-L-serine (1-18:0, 2-18:1) transport, ER membrane-Golgi membrane (arm) (arm_r_3819)
   phosphatidyl-L-serine (1-18:0, 2-18:1) => pmet_r_3819  (endoplasmic reticulum membrane)
   Genes: YD56_SCHPO or YFRD_SCHPO

2334. phosphatidyl-L-serine (1-18:0, 2-18:1) transport, ER membrane-Golgi membrane (No2) (r_3819No2)
   2.3721e-07 prot_Q9UT43 [cytoplasm] + pmet_r_3819 [endoplasmic reticulum membrane] => phosphatidyl-L-serine (1-18:0, 2-18:1) [Golgi membrane]
   Genes: YFRD_SCHPO

2335. phosphatidyl-L-serine (1-18:0, 2-18:1) transport, ER membrane-cell envelope (No1) (r_3899No1)
   phosphatidyl-L-serine (1-18:0, 2-18:1) [endoplasmic reticulum membrane] + 2.3721e-07 prot_Q10309 [cytoplasm] => phosphatidyl-L-serine (1-18:0, 2-18:1) [cell envelope]
   Genes: YD56_SCHPO

2336. phosphatidyl-L-serine (1-18:0, 2-18:1) transport, ER membrane-cell envelope (reversible) (No1) (r_3899_REVNo1)
   phosphatidyl-L-serine (1-18:0, 2-18:1) [cell envelope] + 2.3721e-07 prot_Q10309 [cytoplasm] => phosphatidyl-L-serine (1-18:0, 2-18:1) [endoplasmic reticulum membrane]
   Genes: YD56_SCHPO

2337. phosphatidyl-L-serine (1-18:0, 2-18:1) transport, ER membrane-Golgi membrane (reversible) (No2) (r_3819_REVNo2)
   2.3721e-07 prot_Q9UT43 [cytoplasm] + pmet_r_3819_REV [Golgi membrane] => phosphatidyl-L-serine (1-18:0, 2-18:1) [endoplasmic reticulum membrane]
   Genes: YFRD_SCHPO

2338. phosphatidyl-L-serine (1-18:1, 2-18:1) transport, ER membrane-Golgi membrane (No1) (r_3820No1)
   2.3721e-07 prot_Q10309 [cytoplasm] + pmet_r_3820 [endoplasmic reticulum membrane] => phosphatidyl-L-serine (1-18:1, 2-18:1) [Golgi membrane]
   Genes: YD56_SCHPO

2339. phosphatidyl-L-serine (1-18:1, 2-18:1) transport, ER membrane-Golgi membrane (reversible) (arm) (arm_r_3820_REV)
   phosphatidyl-L-serine (1-18:1, 2-18:1) => pmet_r_3820_REV  (Golgi membrane)
   Genes: YD56_SCHPO or YFRD_SCHPO

2340. phosphatidyl-L-serine (1-18:1, 2-18:1) transport, ER membrane-Golgi membrane (reversible) (No1) (r_3820_REVNo1)
   2.3721e-07 prot_Q10309 [cytoplasm] + pmet_r_3820_REV [Golgi membrane] => phosphatidyl-L-serine (1-18:1, 2-18:1) [endoplasmic reticulum membrane]
   Genes: YD56_SCHPO

2341. phosphatidyl-L-serine (1-18:1, 2-18:1) [endoplasmic reticulum membrane] SLIME rxn (r_3986)
   phosphatidyl-L-serine (1-18:1, 2-18:1) [endoplasmic reticulum membrane] => 0.788056 phosphatidyl-L-serine backbone [endoplasmic reticulum membrane] + 0.564934 C18:1 chain [cytoplasm]
   Note: NOTES: pseudo-reaction part of the SLIMEr formalism (PR #112); units in mg/gDWh

2342. phosphatidyl-L-serine (1-18:1, 2-18:1) transport, ER membrane-mitochondrial membrane (r_3772)
   phosphatidyl-L-serine (1-18:1, 2-18:1) [endoplasmic reticulum membrane] => phosphatidyl-L-serine (1-18:1, 2-18:1) [mitochondrial membrane]

2343. phosphatidyl-L-serine (1-18:1, 2-18:1) transport, ER membrane-mitochondrial membrane (reversible) (r_3772_REV)
   phosphatidyl-L-serine (1-18:1, 2-18:1) [mitochondrial membrane] => phosphatidyl-L-serine (1-18:1, 2-18:1) [endoplasmic reticulum membrane]

2344. phosphatidyl-L-serine (1-18:1, 2-18:1) transport, ER membrane-vacuolar membrane (r_3852)
   phosphatidyl-L-serine (1-18:1, 2-18:1) [endoplasmic reticulum membrane] => phosphatidyl-L-serine (1-18:1, 2-18:1) [vacuolar membrane]

2345. phosphatidyl-L-serine (1-18:1, 2-18:1) transport, ER membrane-vacuolar membrane (reversible) (r_3852_REV)
   phosphatidyl-L-serine (1-18:1, 2-18:1) [vacuolar membrane] => phosphatidyl-L-serine (1-18:1, 2-18:1) [endoplasmic reticulum membrane]

2346. phosphatidyl-L-serine (1-18:1, 2-18:1) transport, ER membrane-Golgi membrane (arm) (arm_r_3820)
   phosphatidyl-L-serine (1-18:1, 2-18:1) => pmet_r_3820  (endoplasmic reticulum membrane)
   Genes: YD56_SCHPO or YFRD_SCHPO

2347. phosphatidyl-L-serine (1-18:1, 2-18:1) transport, ER membrane-Golgi membrane (No2) (r_3820No2)
   2.3721e-07 prot_Q9UT43 [cytoplasm] + pmet_r_3820 [endoplasmic reticulum membrane] => phosphatidyl-L-serine (1-18:1, 2-18:1) [Golgi membrane]
   Genes: YFRD_SCHPO

2348. phosphatidyl-L-serine (1-18:1, 2-18:1) transport, ER membrane-cell envelope (No1) (r_3900No1)
   phosphatidyl-L-serine (1-18:1, 2-18:1) [endoplasmic reticulum membrane] + 2.3721e-07 prot_Q10309 [cytoplasm] => phosphatidyl-L-serine (1-18:1, 2-18:1) [cell envelope]
   Genes: YD56_SCHPO

2349. phosphatidyl-L-serine (1-18:1, 2-18:1) transport, ER membrane-cell envelope (reversible) (No1) (r_3900_REVNo1)
   phosphatidyl-L-serine (1-18:1, 2-18:1) [cell envelope] + 2.3721e-07 prot_Q10309 [cytoplasm] => phosphatidyl-L-serine (1-18:1, 2-18:1) [endoplasmic reticulum membrane]
   Genes: YD56_SCHPO

2350. phosphatidyl-L-serine (1-18:1, 2-18:1) transport, ER membrane-Golgi membrane (reversible) (No2) (r_3820_REVNo2)
   2.3721e-07 prot_Q9UT43 [cytoplasm] + pmet_r_3820_REV [Golgi membrane] => phosphatidyl-L-serine (1-18:1, 2-18:1) [endoplasmic reticulum membrane]
   Genes: YFRD_SCHPO

2351. draw_prot_Q10314
   36.0629 prot_pool => prot_Q10314  (cytoplasm)
   Genes: YD62_SCHPO

2352. draw_prot_Q10318
   63.9262 prot_pool => prot_Q10318  (cytoplasm)
   Genes: ILV3_SCHPO

2353. draw_prot_Q10334
   56.6271 prot_pool => prot_Q10334  (cytoplasm)
   Genes: ALAT_SCHPO

2354. draw_prot_Q10349
   42.7971 prot_pool => prot_Q10349  (cytoplasm)
   Genes: SERC_SCHPO

2355. draw_prot_Q10366
   96.6575 prot_pool => prot_Q10366  (cytoplasm)
   Genes: PIK1_SCHPO

2356. draw_prot_Q10479
   57.6051 prot_pool => prot_Q10479  (cytoplasm)
   Genes: ALG8_SCHPO

2357. draw_prot_Q10488
   41.229 prot_pool => prot_Q10488  (cytoplasm)
   Genes: ETR1_SCHPO

2358. draw_prot_Q10489
   45.1371 prot_pool => prot_Q10489  (cytoplasm)
   Genes: ODPA_SCHPO

2359. draw_prot_Q10490
   126.45 prot_pool => prot_Q10490  (cytoplasm)
   Genes: SYLC_SCHPO

2360. draw_prot_Q10752
   121.216 prot_pool => prot_Q10752  (cytoplasm)
   Genes: CDC28_SCHPO

2361. draw_prot_Q1K9C2
   163.843 prot_pool => prot_Q1K9C2  (cytoplasm)
   Genes: MET5_SCHPO

2362. draw_prot_Q42598
   57.6315 prot_pool => prot_Q42598  (cytoplasm)
   Genes: THRC_SCHPO

2363. draw_prot_Q4LB35
   81.9249 prot_pool => prot_Q4LB35  (cytoplasm)
   Genes: FOL1_SCHPO

2364. draw_prot_Q69Z14
   7.3777 prot_pool => prot_Q69Z14  (cytoplasm)
   Genes: VA0E_SCHPO

2365. draw_prot_Q6LA56
   44.897 prot_pool => prot_Q6LA56  (cytoplasm)
   Genes: YF4B_SCHPO

2366. draw_prot_Q7Z9H9
   96.0343 prot_pool => prot_Q7Z9H9  (cytoplasm)
   Genes: FIG4_SCHPO

2367. draw_prot_Q8NKC0
   38.5966 prot_pool => prot_Q8NKC0  (cytoplasm)
   Genes: ASPG3_SCHPO

2368. L-asparaginase (No1) (r_0680No1)
   8.7078e-05 prot_Q8NKC0 [cytoplasm] + pmet_r_0680 [extracellular] => ammonium [extracellular] + L-aspartate [extracellular]
   Genes: ASPG3_SCHPO

2369. draw_prot_Q8NKC1
   32.1229 prot_pool => prot_Q8NKC1  (cytoplasm)
   Genes: COMT2_SCHPO

2370. draw_prot_Q8NKC2
   47.8669 prot_pool => prot_Q8NKC2  (cytoplasm)
   Genes: ENO12_SCHPO

2371. draw_prot_Q8TFF9
   60.5052 prot_pool => prot_Q8TFF9  (cytoplasm)
   Genes: YP23_SCHPO

2372. 2-phenylacetamide amidohydrolase (No1) (r_4227No1)
   H2O + 2-Phenylacetamide + 3.8495e-08 prot_Q8TFF9 => ammonium + phenylacetic acid  (cytoplasm)
   Genes: YP23_SCHPO

2373. R06790 (r_4568)
   H+ + phenylacetic acid => 4-hydroxyphenyl acetate  (cytoplasm)
   Note: NOTES: metabolites observed in metabolomics data (PR #156)

2374. 2-phenylacetamide amidohydrolase (reversible) (No1) (r_4227_REVNo1)
   ammonium + phenylacetic acid + 3.8495e-08 prot_Q8TFF9 => H2O + 2-Phenylacetamide  (cytoplasm)
   Genes: YP23_SCHPO

2375. Indole-3-acetamide amidohydrolase (No1) (r_4228No1)
   H2O + (Indol-3-yl)acetamide + 3.8495e-08 prot_Q8TFF9 => ammonium + indole-3-acetate  (cytoplasm)
   Genes: YP23_SCHPO

2376. indole-3-acetate transport (r_1846)
   indole-3-acetate [cytoplasm] => indole-3-acetate [mitochondrion]

2377. indole-3-acetate transport (reversible) (r_1846_REV)
   indole-3-acetate [mitochondrion] => indole-3-acetate [cytoplasm]

2378. Indole-3-acetamide amidohydrolase (reversible) (No1) (r_4228_REVNo1)
   ammonium + indole-3-acetate + 3.8495e-08 prot_Q8TFF9 => H2O + (Indol-3-yl)acetamide  (cytoplasm)
   Genes: YP23_SCHPO

2379. Monocarboxylic acid amide amidohydrolase (No1) (r_4229No1)
   H2O + Monocarboxylic acid amide + 3.8495e-08 prot_Q8TFF9 => ammonium + Carboxylate  (cytoplasm)
   Genes: YP23_SCHPO

2380. Monocarboxylic acid amide amidohydrolase (reversible) (No1) (r_4229_REVNo1)
   ammonium + Carboxylate + 3.8495e-08 prot_Q8TFF9 => H2O + Monocarboxylic acid amide  (cytoplasm)
   Genes: YP23_SCHPO

2381. Probable amidase (EC 3.5.1.4) (No1) (r_4230No1)
   ammonium + Acrylic acid + 3.8495e-08 prot_Q8TFF9 => H2O + Acrylamide  (cytoplasm)
   Genes: YP23_SCHPO

2382. Probable amidase (EC 3.5.1.4) (reversible) (No1) (r_4230_REVNo1)
   H2O + Acrylamide + 8.3342e-07 prot_Q8TFF9 => ammonium + Acrylic acid  (cytoplasm)
   Genes: YP23_SCHPO

2383. Acylamide aminohydrolase (No1) (r_4231No1)
   H2O + Benzamide + 3.8495e-08 prot_Q8TFF9 => ammonium + Benzoate  (cytoplasm)
   Genes: YP23_SCHPO

2384. Acylamide aminohydrolase (reversible) (No1) (r_4231_REVNo1)
   ammonium + Benzoate + 3.8495e-08 prot_Q8TFF9 => H2O + Benzamide  (cytoplasm)
   Genes: YP23_SCHPO

2385. draw_prot_Q8TFH0
   76.392 prot_pool => prot_Q8TFH0  (cytoplasm)
   Genes: YIKE_SCHPO

2386. draw_prot_Q8WZJ7
   101.201 prot_pool => prot_Q8WZJ7  (cytoplasm)
   Genes: C1TC_SCHPO

2387. draw_prot_Q8WZK2
   106.402 prot_pool => prot_Q8WZK2  (cytoplasm)
   Genes: MCD4_SCHPO

2388. draw_prot_Q92337
   160.611 prot_pool => prot_Q92337  (cytoplasm)
   Genes: ABC1_SCHPO

2389. draw_prot_Q92338
   68.5661 prot_pool => prot_Q92338  (cytoplasm)
   Genes: ABCI_SCHPO

2390. draw_prot_Q92370
   83.0395 prot_pool => prot_Q92370  (cytoplasm)
   Genes: TRPG_SCHPO

2391. phosphoribosylanthranilate isomerase (No1) (r_0913No1)
   N-(5-phospho-beta-D-ribosyl)anthranilate + 4.0258e-06 prot_Q92370 => 1-(2-carboxyphenylamino)-1-deoxy-D-ribulose 5-phosphate  (cytoplasm)
   Genes: TRPG_SCHPO

2392. draw_prot_Q92375
   34.6177 prot_pool => prot_Q92375  (cytoplasm)
   Genes: TRXB_SCHPO

2393. draw_prot_Q96WW1
   49.9171 prot_pool => prot_Q96WW1  (cytoplasm)
   Genes: OMH5_SCHPO

2394. draw_prot_Q96WW6
   57.1664 prot_pool => prot_Q96WW6  (cytoplasm)
   Genes: ALG2_SCHPO

2395. draw_prot_Q9C0U6
   61.6825 prot_pool => prot_Q9C0U6  (cytoplasm)
   Genes: XKS1_SCHPO

2396. draw_prot_Q9C0V7
   62.4212 prot_pool => prot_Q9C0V7  (cytoplasm)
   Genes: YHJ2_SCHPO

2397. Estrone 3-sulfate sulfohydrolase (No1) (r_4681No1)
   H2O + estrone 3-sulfate + 1.9425e-06 prot_Q9C0V7 => H+ + sulphate + estrone  (cytoplasm)
   Genes: YHJ2_SCHPO

2398. draw_prot_Q9C0W1
   26.2636 prot_pool => prot_Q9C0W1  (cytoplasm)
   Genes: NRK1_SCHPO

2399. draw_prot_Q9C0Y4
   108.685 prot_pool => prot_Q9C0Y4  (cytoplasm)
   Genes: AGLU_SCHPO

2400. draw_prot_Q9C0Y9
   45.0849 prot_pool => prot_Q9C0Y9  (cytoplasm)
   Genes: SPEB3_SCHPO

2401. draw_prot_Q9C100
   85.0358 prot_pool => prot_Q9C100  (cytoplasm)
   Genes: PMT2_SCHPO

2402. draw_prot_Q9C102
   232.847 prot_pool => prot_Q9C102  (cytoplasm)
   Genes: GLT1_SCHPO

2403. draw_prot_Q9C104
   118.128 prot_pool => prot_Q9C104  (cytoplasm)
   Genes: GDE1_SCHPO

2404. draw_prot_Q9C105
   123.387 prot_pool => prot_Q9C105  (cytoplasm)
   Genes: YKT4_SCHPO

2405. [1,4-(N-Acetyl-beta-D-glucosaminyl)]n glycanohydrolase (No1) (r_4331No1)
   chitin + H2O + 0.00023148 prot_Q9C105 => N-Acetyl-D-glucosamine  (cytoplasm)
   Genes: YKT4_SCHPO

2406. [1,4-(N-Acetyl-beta-D-glucosaminyl)]n glycanohydrolase (reversible) (No1) (r_4331_REVNo1)
   N-Acetyl-D-glucosamine + 2.3721e-07 prot_Q9C105 => chitin + H2O  (cytoplasm)
   Genes: YKT4_SCHPO

2407. draw_prot_Q9C1W3
   50.3382 prot_pool => prot_Q9C1W3  (cytoplasm)
   Genes: ERG1_SCHPO

2408. draw_prot_Q9C1W8
   66.0248 prot_pool => prot_Q9C1W8  (cytoplasm)
   Genes: PPN1_SCHPO

2409. Triphosphate phosphohydrolase (No2) (r_4403No2)
   1.8057e-09 prot_Q9C1W8 + pmet_r_4403 => diphosphate + phosphate  (cytoplasm)
   Genes: PPN1_SCHPO

2410. draw_prot_Q9C1X2
   58.4725 prot_pool => prot_Q9C1X2  (cytoplasm)
   Genes: YN53_SCHPO

2411. draw_prot_Q9HDU2
   58.3843 prot_pool => prot_Q9HDU2  (cytoplasm)
   Genes: GAL1_SCHPO

2412. ATP:alpha-D-galactose 1-phosphotransferase (No1) (r_4222No1)
   ATP + alpha-D-Galactose + 4.9781e-06 prot_Q9HDU2 => ADP + alpha-D-galactose 1-phosphate + H+  (cytoplasm)
   Genes: GAL1_SCHPO

2413. draw_prot_Q9HDU3
   80.6652 prot_pool => prot_Q9HDU3  (cytoplasm)
   Genes: GAL10_SCHPO

2414. draw_prot_Q9HDU5
   42.8215 prot_pool => prot_Q9HDU5  (cytoplasm)
   Genes: GAL7_SCHPO

2415. draw_prot_Q9HDU6
   39.1138 prot_pool => prot_Q9HDU6  (cytoplasm)
   Genes: PANE_SCHPO

2416. draw_prot_Q9HDV9
   18.0169 prot_pool => prot_Q9HDV9  (cytoplasm)
   Genes: GCSH_SCHPO

2417. draw_prot_Q9HDW1
   57.6757 prot_pool => prot_Q9HDW1  (cytoplasm)
   Genes: PGPS1_SCHPO

2418. draw_prot_Q9HDW6
   44.3608 prot_pool => prot_Q9HDW6  (cytoplasm)
   Genes: VATC_SCHPO

2419. draw_prot_Q9HDW7
   142.234 prot_pool => prot_Q9HDW7  (cytoplasm)
   Genes: ATC2_SCHPO

2420. Calcium-transporting ATPase 2 (EC 3.6.3.8) (Vacuolar Ca(2+)-ATPase) (No1) (r_4237No1)
   H2O [vacuole] + Ca(2+) [cytoplasm] + ATP [vacuole] + 6.8083e-06 prot_Q9HDW7 [cytoplasm] => H+ [vacuole] + phosphate [vacuole] + Ca(2+) [vacuole] + ADP [vacuole]
   Genes: ATC2_SCHPO

2421. draw_prot_Q9HDW8
   16.5329 prot_pool => prot_Q9HDW8  (cytoplasm)
   Genes: GLRX5_SCHPO

2422. draw_prot_Q9HDW9
   28.0058 prot_pool => prot_Q9HDW9  (cytoplasm)
   Genes: GPI12_SCHPO

2423. draw_prot_Q9HDX2
   45.3103 prot_pool => prot_Q9HDX2  (cytoplasm)
   Genes: YKN3_SCHPO

2424. draw_prot_Q9HDX3
   38.5738 prot_pool => prot_Q9HDX3  (cytoplasm)
   Genes: YKN2_SCHPO

2425. versiconol acetate O-acetylhydrolase (No1) (r_4931No1)
   H2O + (3S)-versiconol acetate + 2.3721e-07 prot_Q9HDX3 => acetate + H+ + (S)-versiconol  (cytoplasm)
   Genes: YKN2_SCHPO

2426. versiconal-hemiacetal-acetate O-acetylhydrolase (No1) (r_4932No1)
   H2O + (2S,3S)-versiconal hemiacetal acetate + 2.3721e-07 prot_Q9HDX3 => acetate + H+ + (2S-3S)-versiconal hemiacetal  (cytoplasm)
   Genes: YKN2_SCHPO

2427. draw_prot_Q9HDX8
   52.0274 prot_pool => prot_Q9HDX8  (cytoplasm)
   Genes: ALO_SCHPO

2428. D-arabinono-1,4-lactone oxidase (No1) (r_0319No1)
   D-arabinono-1,4-lactone + oxygen + 1.3291e-05 prot_Q9HDX8 => dehydro-D-arabinono-1,4-lactone + hydrogen peroxide  (cytoplasm)
   Genes: ALO_SCHPO

2429. D-arabinono-1,4-lactone oxidase (reversible) (No1) (r_0319_REVNo1)
   dehydro-D-arabinono-1,4-lactone + hydrogen peroxide + 1.3291e-05 prot_Q9HDX8 => D-arabinono-1,4-lactone + oxygen  (cytoplasm)
   Genes: ALO_SCHPO

2430. draw_prot_Q9HDX9
   60.6448 prot_pool => prot_Q9HDX9  (cytoplasm)
   Genes: SYEM_SCHPO

2431. draw_prot_Q9HE06
   73.0322 prot_pool => prot_Q9HE06  (cytoplasm)
   Genes: YK99_SCHPO

2432. draw_prot_Q9HE08
   25.8495 prot_pool => prot_Q9HE08  (cytoplasm)
   Genes: MTNB_SCHPO

2433. draw_prot_Q9HFE1
   66.0986 prot_pool => prot_Q9HFE1  (cytoplasm)
   Genes: FET4_SCHPO

2434. draw_prot_Q9P377
   210.826 prot_pool => prot_Q9P377  (cytoplasm)
   Genes: BGS3_SCHPO

2435. draw_prot_Q9P381
   49.9359 prot_pool => prot_Q9P381  (cytoplasm)
   Genes: CDSH_SCHPO

2436. draw_prot_Q9P5N0
   166.612 prot_pool => prot_Q9P5N0  (cytoplasm)
   Genes: ABC3_SCHPO

2437. draw_prot_Q9P5N3
   41.1471 prot_pool => prot_Q9P5N3  (cytoplasm)
   Genes: ALR2_SCHPO

2438. draw_prot_Q9P6I0
   50.5073 prot_pool => prot_Q9P6I0  (cytoplasm)
   Genes: SYNM_SCHPO

2439. draw_prot_Q9P6I2
   52.8398 prot_pool => prot_Q9P6I2  (cytoplasm)
   Genes: DUG1_SCHPO

2440. draw_prot_Q9P6I5
   22.3944 prot_pool => prot_Q9P6I5  (cytoplasm)
   Genes: KGUA_SCHPO

2441. draw_prot_Q9P6I7
   41.1983 prot_pool => prot_Q9P6I7  (cytoplasm)
   Genes: ADE_SCHPO

2442. draw_prot_Q9P6I8
   46.4417 prot_pool => prot_Q9P6I8  (cytoplasm)
   Genes: YHG1_SCHPO

2443. propan-2-ol:D+ oxidoreductase (No1) (r_4693No1)
   NAD + propan-2-ol + 5.2312e-06 prot_Q9P6I8 => H+ + NADH + acetone  (cytoplasm)
   Genes: YHG1_SCHPO

2444. propan-2-ol:D+ oxidoreductase (reversible) (No1) (r_4693_REVNo1)
   H+ + NADH + acetone + 5.5556e-07 prot_Q9P6I8 => NAD + propan-2-ol  (cytoplasm)
   Genes: YHG1_SCHPO

2445. draw_prot_Q9P6J3
   67.7516 prot_pool => prot_Q9P6J3  (cytoplasm)
   Genes: MALT_SCHPO

2446. draw_prot_Q9P6J6
   93.168 prot_pool => prot_Q9P6J6  (cytoplasm)
   Genes: BGLS_SCHPO

2447. cellobiose glucohydrolase (No1) (r_5045No1)
   pmet_r_5045 + 3.2061e-08 prot_Q9P6J6 => 2 beta-D-Glucose  (cytoplasm)
   Genes: BGLS_SCHPO

2448. cellobiose glucohydrolase (reversible) (arm) (arm_r_5045_REV)
   2 beta-D-Glucose => pmet_r_5045_REV  (cytoplasm)
   Genes: BGLS_SCHPO or YFT6_SCHPO

2449. cellobiose glucohydrolase (reversible) (No1) (r_5045_REVNo1)
   3.2061e-08 prot_Q9P6J6 + pmet_r_5045_REV => H2O + beta-cellobiose  (cytoplasm)
   Genes: BGLS_SCHPO

2450. MNXR96760 (r_5222)
   beta-cellobiose [cytoplasm] => beta-cellobiose [extracellular]
   Note: NOTES: added after Gapfilling;

2451. MNXR96760 (reversible) (r_5222_REV)
   beta-cellobiose [extracellular] => beta-cellobiose [cytoplasm]
   Note: NOTES: added after Gapfilling;

2452. cellobiose glucohydrolase (arm) (arm_r_5045)
   H2O + beta-cellobiose => pmet_r_5045  (cytoplasm)
   Genes: BGLS_SCHPO or YFT6_SCHPO

2453. cellobiose glucohydrolase (No2) (r_5045No2)
   pmet_r_5045 + 3.2061e-08 prot_Q9UUG2 => 2 beta-D-Glucose  (cytoplasm)
   Genes: YFT6_SCHPO

2454. cellobiose glucohydrolase (reversible) (No2) (r_5045_REVNo2)
   3.2061e-08 prot_Q9UUG2 + pmet_r_5045_REV => H2O + beta-cellobiose  (cytoplasm)
   Genes: YFT6_SCHPO

2455. draw_prot_Q9P6M1
   28.113 prot_pool => prot_Q9P6M1  (cytoplasm)
   Genes: GST3_SCHPO

2456. draw_prot_Q9P6N5
   46.8465 prot_pool => prot_Q9P6N5  (cytoplasm)
   Genes: DS1PP_SCHPO

2457. draw_prot_Q9P6Q2
   24.4233 prot_pool => prot_Q9P6Q2  (cytoplasm)
   Genes: ENOPH_SCHPO

2458. draw_prot_Q9P6Q5
   14.8619 prot_pool => prot_Q9P6Q5  (cytoplasm)
   Genes: DUT_SCHPO

2459. draw_prot_Q9P6R5
   43.1041 prot_pool => prot_Q9P6R5  (cytoplasm)
   Genes: GPI14_SCHPO

2460. draw_prot_Q9P6R6
   18.41 prot_pool => prot_Q9P6R6  (cytoplasm)
   Genes: ATPD_SCHPO

2461. draw_prot_Q9P772
   60.0438 prot_pool => prot_Q9P772  (cytoplasm)
   Genes: GUAA_SCHPO

2462. draw_prot_Q9P774
   132.97 prot_pool => prot_Q9P774  (cytoplasm)
   Genes: PRP16_SCHPO

2463. draw_prot_Q9P777
   47.5535 prot_pool => prot_Q9P777  (cytoplasm)
   Genes: HISX_SCHPO

2464. draw_prot_Q9P786
   35.8137 prot_pool => prot_Q9P786  (cytoplasm)
   Genes: MTD1_SCHPO

2465. draw_prot_Q9P791
   23.032 prot_pool => prot_Q9P791  (cytoplasm)
   Genes: YN8C_SCHPO

2466. ADP-ribose pyrophosphatase (EC 3.6.1.13) (ADP-ribose diphosphatase) (ADP-ribose phosphohydrolase) (Adenosine diphosphoribose pyrophosphatase) (ADPR-PPase) (No1) (r_4160No1)
   H2O + ADP-ribose + 7.5075e-07 prot_Q9P791 => AMP + 2 H+ + D-ribofuranose 5-phosphate  (cytoplasm)
   Genes: YN8C_SCHPO

2467. ADP-ribose pyrophosphatase (EC 3.6.1.13) (ADP-ribose diphosphatase) (ADP-ribose phosphohydrolase) (Adenosine diphosphoribose pyrophosphatase) (ADPR-PPase) (reversible) (No1) (r_4160_REVNo1)
   AMP + 2 H+ + D-ribofuranose 5-phosphate + 0.00011574 prot_Q9P791 => H2O + ADP-ribose  (cytoplasm)
   Genes: YN8C_SCHPO

2468. ADP-ribose transport (r_4603)
   ADP-ribose [cytoplasm] => ADP-ribose [nucleus]
   Note: NOTES: added after Gapfilling (PR #185); MNXR95481

2469. ADP-ribose transport (reversible) (r_4603_REV)
   ADP-ribose [nucleus] => ADP-ribose [cytoplasm]
   Note: NOTES: added after Gapfilling (PR #185); MNXR95481

2470. draw_prot_Q9P7B4
   28.1482 prot_pool => prot_Q9P7B4  (cytoplasm)
   Genes: YI13_SCHPO

2471. draw_prot_Q9P7C3
   60.8118 prot_pool => prot_Q9P7C3  (cytoplasm)
   Genes: MNS1_SCHPO

2472. draw_prot_Q9P7D4
   99.9004 prot_pool => prot_Q9P7D4  (cytoplasm)
   Genes: ACON2_SCHPO

2473. draw_prot_Q9P7D7
   75.79 prot_pool => prot_Q9P7D7  (cytoplasm)
   Genes: LCF2_SCHPO

2474. draw_prot_Q9P7E3
   42.7115 prot_pool => prot_Q9P7E3  (cytoplasm)
   Genes: DCAM_SCHPO

2475. draw_prot_Q9P7F2
   81.2404 prot_pool => prot_Q9P7F2  (cytoplasm)
   Genes: CAO1_SCHPO

2476. draw_prot_Q9P7F8
   36.5476 prot_pool => prot_Q9P7F8  (cytoplasm)
   Genes: GET3_SCHPO

2477. draw_prot_Q9P7G9
   22.6686 prot_pool => prot_Q9P7G9  (cytoplasm)
   Genes: KAPS_SCHPO

2478. draw_prot_Q9P7K3
   50.6087 prot_pool => prot_Q9P7K3  (cytoplasm)
   Genes: YJN2_SCHPO

2479. draw_prot_Q9P7L3
   29.7518 prot_pool => prot_Q9P7L3  (cytoplasm)
   Genes: RIB7_SCHPO

2480. draw_prot_Q9P7L5
   48.247 prot_pool => prot_Q9P7L5  (cytoplasm)
   Genes: OAT_SCHPO

2481. draw_prot_Q9P7M0
   79.3685 prot_pool => prot_Q9P7M0  (cytoplasm)
   Genes: YOS3_SCHPO

2482. draw_prot_Q9P7M9
   36.5242 prot_pool => prot_Q9P7M9  (cytoplasm)
   Genes: RIB1_SCHPO

2483. draw_prot_Q9P7P0
   76.6278 prot_pool => prot_Q9P7P0  (cytoplasm)
   Genes: YOL4_SCHPO

2484. draw_prot_Q9P7P7
   35.5913 prot_pool => prot_Q9P7P7  (cytoplasm)
   Genes: LDH_SCHPO

2485. draw_prot_Q9P7P8
   36.5887 prot_pool => prot_Q9P7P8  (cytoplasm)
   Genes: DDH1_SCHPO

2486. draw_prot_Q9P7Q1
   36.369 prot_pool => prot_Q9P7Q1  (cytoplasm)
   Genes: DDH2_SCHPO

2487. draw_prot_Q9P7Q9
   66.2697 prot_pool => prot_Q9P7Q9  (cytoplasm)
   Genes: ALG9_SCHPO

2488. draw_prot_Q9P7R0
   173.781 prot_pool => prot_Q9P7R0  (cytoplasm)
   Genes: ARO1_SCHPO

2489. draw_prot_Q9P7T0
   48.5817 prot_pool => prot_Q9P7T0  (cytoplasm)
   Genes: SIDA_SCHPO

2490. draw_prot_Q9P7T1
   559.843 prot_pool => prot_Q9P7T1  (cytoplasm)
   Genes: SIB1_SCHPO

2491. draw_prot_Q9P7T7
   28.2738 prot_pool => prot_Q9P7T7  (cytoplasm)
   Genes: POF1L_SCHPO

2492. draw_prot_Q9P7U2
   39.9144 prot_pool => prot_Q9P7U2  (cytoplasm)
   Genes: YI7E_SCHPO

2493. Putative aryl-alcohol dehydrogenase AAD3 (EC 1.1.1.-) (No1) (r_4175No1)
   NAD + 3-chlorobenzyl alcohol + 2.6773e-06 prot_Q9P7U2 => H+ + NADH + 3-chlorobenzaldehyde  (cytoplasm)
   Genes: YI7E_SCHPO

2494. Putative aryl-alcohol dehydrogenase AAD3 (EC 1.1.1.-) (reversible) (No1) (r_4175_REVNo1)
   H+ + NADH + 3-chlorobenzaldehyde + 8.9606e-07 prot_Q9P7U2 => NAD + 3-chlorobenzyl alcohol  (cytoplasm)
   Genes: YI7E_SCHPO

2495. Putative aryl-alcohol dehydrogenase AAD3 (EC 1.1.1.-) (No1) (r_4176No1)
   NAD + 3-hydroxybenzyl alcohol + 2.6773e-06 prot_Q9P7U2 => H+ + NADH + 3-hydroxybenzaldehyde  (cytoplasm)
   Genes: YI7E_SCHPO

2496. Putative aryl-alcohol dehydrogenase AAD3 (EC 1.1.1.-) (reversible) (No1) (r_4176_REVNo1)
   H+ + NADH + 3-hydroxybenzaldehyde + 8.9606e-07 prot_Q9P7U2 => NAD + 3-hydroxybenzyl alcohol  (cytoplasm)
   Genes: YI7E_SCHPO

2497. Putative aryl-alcohol dehydrogenase AAD3 (EC 1.1.1.-) (No1) (r_4177No1)
   NAD + 3-methylbenzyl alcohol + 2.6773e-06 prot_Q9P7U2 => H+ + NADH + 3-methylbenzaldehyde  (cytoplasm)
   Genes: YI7E_SCHPO

2498. Putative aryl-alcohol dehydrogenase AAD3 (EC 1.1.1.-) (reversible) (No1) (r_4177_REVNo1)
   H+ + NADH + 3-methylbenzaldehyde + 8.9606e-07 prot_Q9P7U2 => NAD + 3-methylbenzyl alcohol  (cytoplasm)
   Genes: YI7E_SCHPO

2499. Putative aryl-alcohol dehydrogenase AAD3 (EC 1.1.1.-) (No1) (r_4178No1)
   NAD + 4-isopropylbenzyl alcohol + 2.6773e-06 prot_Q9P7U2 => H+ + NADH + p-cumic aldehyde  (cytoplasm)
   Genes: YI7E_SCHPO

2500. Putative aryl-alcohol dehydrogenase AAD3 (EC 1.1.1.-) (reversible) (No1) (r_4178_REVNo1)
   H+ + NADH + p-cumic aldehyde + 8.9606e-07 prot_Q9P7U2 => NAD + 4-isopropylbenzyl alcohol  (cytoplasm)
   Genes: YI7E_SCHPO

2501. Putative aryl-alcohol dehydrogenase AAD3 (EC 1.1.1.-) (No1) (r_4179No1)
   NAD + 4-methylbenzyl alcohol + 2.6773e-06 prot_Q9P7U2 => H+ + NADH + 4-methylbenzaldehyde  (cytoplasm)
   Genes: YI7E_SCHPO

2502. Putative aryl-alcohol dehydrogenase AAD3 (EC 1.1.1.-) (reversible) (No1) (r_4179_REVNo1)
   H+ + NADH + 4-methylbenzaldehyde + 8.9606e-07 prot_Q9P7U2 => NAD + 4-methylbenzyl alcohol  (cytoplasm)
   Genes: YI7E_SCHPO

2503. Benzyl alcohol:NAD+ oxidoreductase (No1) (r_4180No1)
   NAD + benzyl alcohol + 3.0967e-06 prot_Q9P7U2 => H+ + NADH + benzaldehyde  (cytoplasm)
   Genes: YI7E_SCHPO

2504. Benzyl alcohol:NAD+ oxidoreductase (reversible) (No1) (r_4180_REVNo1)
   H+ + NADH + benzaldehyde + 8.9606e-07 prot_Q9P7U2 => NAD + benzyl alcohol  (cytoplasm)
   Genes: YI7E_SCHPO

2505. draw_prot_Q9P7V2
   164.788 prot_pool => prot_Q9P7V2  (cytoplasm)
   Genes: ABC4_SCHPO

2506. draw_prot_Q9P7W2
   23.4852 prot_pool => prot_Q9P7W2  (cytoplasm)
   Genes: FTHC_SCHPO

2507. 5-formethyltetrahydrofolate cyclo-ligase (No1) (r_1623No1)
   5-formyltetrahydrofolic acid [mitochondrion] + ATP [mitochondrion] + 1.7042e-05 prot_Q9P7W2 [cytoplasm] => 5,10-methenyl-THF [mitochondrion] + ADP [mitochondrion] + phosphate [mitochondrion]
   Genes: FTHC_SCHPO

2508. 5-formyltetrahydrofolate:10-formyltetrahydrofolate isomerase (No1) (r_1624No1)
   5-formyltetrahydrofolic acid + ATP + H2O + 1.7042e-05 prot_Q9P7W2 => 10-formyl-THF + ADP + H+ + phosphate  (cytoplasm)
   Genes: FTHC_SCHPO

2509. draw_prot_Q9P7W3
   67.2031 prot_pool => prot_Q9P7W3  (cytoplasm)
   Genes: ACL1_SCHPO

2510. draw_prot_Q9P7X0
   17.7438 prot_pool => prot_Q9P7X0  (cytoplasm)
   Genes: DHSD_SCHPO

2511. draw_prot_Q9P7Y7
   29.8747 prot_pool => prot_Q9P7Y7  (cytoplasm)
   Genes: P5CR_SCHPO

2512. draw_prot_Q9UQW6
   40.9974 prot_pool => prot_Q9UQW6  (cytoplasm)
   Genes: THIL_SCHPO

2513. draw_prot_Q9UQW9
   47.8429 prot_pool => prot_Q9UQW9  (cytoplasm)
   Genes: DCOR_SCHPO

2514. draw_prot_Q9UQX0
   24.3464 prot_pool => prot_Q9UQX0  (cytoplasm)
   Genes: SODM_SCHPO

2515. superoxide:superoxide oxidoreductase (No1) (r_4190No1)
   2 H+ [mitochondrion] + 2 superoxide [mitochondrion] + 2.7778e-09 prot_Q9UQX0 [cytoplasm] => hydrogen peroxide [mitochondrion] + oxygen [mitochondrion]
   Genes: SODM_SCHPO

2516. superoxide:superoxide oxidoreductase (reversible) (No1) (r_4190_REVNo1)
   hydrogen peroxide [mitochondrion] + oxygen [mitochondrion] + 2.7778e-09 prot_Q9UQX0 [cytoplasm] => 2 H+ [mitochondrion] + 2 superoxide [mitochondrion]
   Genes: SODM_SCHPO

2517. draw_prot_Q9UR39
   46.5894 prot_pool => prot_Q9UR39  (cytoplasm)
   Genes: HST4_SCHPO

2518. draw_prot_Q9URM2
   75.1815 prot_pool => prot_Q9URM2  (cytoplasm)
   Genes: TKT_SCHPO

2519. draw_prot_Q9URU6
   45.505 prot_pool => prot_Q9URU6  (cytoplasm)
   Genes: EXG1_SCHPO

2520. draw_prot_Q9URV4
   18.8728 prot_pool => prot_Q9URV4  (cytoplasm)
   Genes: YBL7_SCHPO

2521. draw_prot_Q9URW9
   54.0274 prot_pool => prot_Q9URW9  (cytoplasm)
   Genes: YLX7_SCHPO

2522. draw_prot_Q9URX0
   27.7495 prot_pool => prot_Q9URX0  (cytoplasm)
   Genes: YLX6_SCHPO

2523. L-Rhamnonate hydro-lyase (No1) (r_4803No1)
   L-rhamnonate + 2.6773e-06 prot_Q9URX0 => H2O + 2-dehydro-3-deoxy-L-rhamnonate  (cytoplasm)
   Genes: YLX6_SCHPO

2524. draw_prot_Q9URX3
   36.6866 prot_pool => prot_Q9URX3  (cytoplasm)
   Genes: 1A1D_SCHPO

2525. 1-aminocyclopropane-1-carboxylate aminohydrolase (isomerizing);1-aminocyclopropane-1-carboxylate endolyase (deaminating) (No1) (r_4742No1)
   H2O + 1-aminocyclopropane-1-carboxylate + 1.9026e-06 prot_Q9URX3 => 2-oxobutanoate + ammonium  (cytoplasm)
   Genes: 1A1D_SCHPO

2526. L-cysteate bisulfite-lyase (deaminating) (No1) (r_4971No1)
   H2O + L-cysteate + 1.9026e-06 prot_Q9URX3 => ammonium + H+ + pyruvate + sulphite  (cytoplasm)
   Genes: 1A1D_SCHPO

2527. draw_prot_Q9URX4
   112.713 prot_pool => prot_Q9URX4  (cytoplasm)
   Genes: YFZB_SCHPO

2528. draw_prot_Q9URX7
   39.0181 prot_pool => prot_Q9URX7  (cytoplasm)
   Genes: ANM1_SCHPO

2529. draw_prot_Q9URY5
   48.4589 prot_pool => prot_Q9URY5  (cytoplasm)
   Genes: FHP_SCHPO

2530. nitric oxide, NADPH2:oxygen oxidoreductase (No1) (r_4254No1)
   NADH + 2 oxygen + 2 nitric oxide + 1.2998e-07 prot_Q9URY5 => H+ + NAD + 2 nitrate  (cytoplasm)
   Genes: FHP_SCHPO

2531. nitrate transport via diffusion (extracellular to periplasm) (r_5208)
   nitrate [cytoplasm] => nitrate [extracellular]
   Note: NOTES: added after Gapfilling;

2532. nitrate transport via diffusion (extracellular to periplasm) (reversible) (r_5208_REV)
   nitrate [extracellular] => nitrate [cytoplasm]
   Note: NOTES: added after Gapfilling;

2533. Flavohemoprotein (EC 1.14.12.17) (Flavohemoglobin) (Hemoglobin-like protein) (Nitric oxide dioxygenase) (NO oxygenase) (NOD) (No1) (r_4255No1)
   NADPH + 2 oxygen + 2 nitric oxide + 1.2998e-07 prot_Q9URY5 => H+ + NADP(+) + 2 nitrate  (cytoplasm)
   Genes: FHP_SCHPO

2534. draw_prot_Q9URY7
   44.7924 prot_pool => prot_Q9URY7  (cytoplasm)
   Genes: FMDA_SCHPO

2535. draw_prot_Q9URZ0
   49.3654 prot_pool => prot_Q9URZ0  (cytoplasm)
   Genes: AGAL_SCHPO

2536. draw_prot_Q9URZ5
   75.7905 prot_pool => prot_Q9URZ5  (cytoplasm)
   Genes: VPS1_SCHPO

2537. draw_prot_Q9URZ7
   46.9471 prot_pool => prot_Q9URZ7  (cytoplasm)
   Genes: YK72_SCHPO

2538. draw_prot_Q9URZ8
   16.7848 prot_pool => prot_Q9URZ8  (cytoplasm)
   Genes: VATL2_SCHPO

2539. draw_prot_Q9US04
   68.7216 prot_pool => prot_Q9US04  (cytoplasm)
   Genes: GGT1_SCHPO

2540. draw_prot_Q9US14
   30.4177 prot_pool => prot_Q9US14  (cytoplasm)
   Genes: YK64_SCHPO

2541. draw_prot_Q9US20
   31.3926 prot_pool => prot_Q9US20  (cytoplasm)
   Genes: YLD2_SCHPO

2542. draw_prot_Q9US27
   33.247 prot_pool => prot_Q9US27  (cytoplasm)
   Genes: LOA1_SCHPO

2543. acyl-CoA:sn-glycerol-3-phosphate 1-O-acyltransferase (No1) (r_4277No1)
   Acyl-CoA [endoplasmic reticulum] + 1-acyl-sn-glycerol 3-phosphate [endoplasmic reticulum] + 5.8851e-06 prot_Q9US27 [cytoplasm] => coenzyme A [endoplasmic reticulum] + 1,2-diacyl-sn-glycerol 3-phosphate [endoplasmic reticulum]
   Genes: LOA1_SCHPO

2544. acyl-CoA:sn-glycerol-3-phosphate 1-O-acyltransferase (reversible) (No1) (r_4277_REVNo1)
   coenzyme A [endoplasmic reticulum] + 1,2-diacyl-sn-glycerol 3-phosphate [endoplasmic reticulum] + 5.8851e-06 prot_Q9US27 [cytoplasm] => Acyl-CoA [endoplasmic reticulum] + 1-acyl-sn-glycerol 3-phosphate [endoplasmic reticulum]
   Genes: LOA1_SCHPO

2545. draw_prot_Q9US33
   29.2594 prot_pool => prot_Q9US33  (cytoplasm)
   Genes: SAT_SCHPO

2546. draw_prot_Q9US35
   45.6469 prot_pool => prot_Q9US35  (cytoplasm)
   Genes: DSD1_SCHPO

2547. draw_prot_Q9US47
   58.833 prot_pool => prot_Q9US47  (cytoplasm)
   Genes: SSDH1_SCHPO

2548. draw_prot_Q9US55
   106.281 prot_pool => prot_Q9US55  (cytoplasm)
   Genes: GLU2A_SCHPO

2549. draw_prot_Q9USD4
   62.8798 prot_pool => prot_Q9USD4  (cytoplasm)
   Genes: ALG12_SCHPO

2550. draw_prot_Q9USJ1
   32.7999 prot_pool => prot_Q9USJ1  (cytoplasm)
   Genes: THTM_SCHPO

2551. draw_prot_Q9USJ4
   147.845 prot_pool => prot_Q9USJ4  (cytoplasm)
   Genes: NTE1_SCHPO

2552. draw_prot_Q9USJ5
   40.1132 prot_pool => prot_Q9USJ5  (cytoplasm)
   Genes: DCUP_SCHPO

2553. draw_prot_Q9USJ6
   22.1244 prot_pool => prot_Q9USJ6  (cytoplasm)
   Genes: FMNR_SCHPO

2554. draw_prot_Q9USK0
   72.7655 prot_pool => prot_Q9USK0  (cytoplasm)
   Genes: IPK1_SCHPO

2555. draw_prot_Q9USL3
   111.254 prot_pool => prot_Q9USL3  (cytoplasm)
   Genes: SYIM_SCHPO

2556. draw_prot_Q9USL6
   35.8394 prot_pool => prot_Q9USL6  (cytoplasm)
   Genes: YJK5_SCHPO

2557. draw_prot_Q9USN0
   59.2214 prot_pool => prot_Q9USN0  (cytoplasm)
   Genes: GPI10_SCHPO

2558. draw_prot_Q9USN5
   125.711 prot_pool => prot_Q9USN5  (cytoplasm)
   Genes: GDH2_SCHPO

2559. draw_prot_Q9USN7
   37.9154 prot_pool => prot_Q9USN7  (cytoplasm)
   Genes: HST2_SCHPO

2560. draw_prot_Q9USP2
   64.679 prot_pool => prot_Q9USP2  (cytoplasm)
   Genes: YND1_SCHPO

2561. draw_prot_Q9USP8
   41.188 prot_pool => prot_Q9USP8  (cytoplasm)
   Genes: IDH2_SCHPO

2562. draw_prot_Q9USQ7
   67.6236 prot_pool => prot_Q9USQ7  (cytoplasm)
   Genes: DPH6_SCHPO

2563. diphthine:ammonia ligase (AMP-forming) (No1) (r_4278No1)
   ammonium + ATP + Peptide diphthine + 3.9124e-05 prot_Q9USQ7 => AMP + diphosphate + H+ + Peptide diphthamide  (cytoplasm)
   Genes: DPH6_SCHPO

2564. draw_prot_Q9USR3
   213.961 prot_pool => prot_Q9USR3  (cytoplasm)
   Genes: STT4_SCHPO

2565. draw_prot_Q9USS0
   24.5003 prot_pool => prot_Q9USS0  (cytoplasm)
   Genes: PNC1_SCHPO

2566. draw_prot_Q9USY1
   80.7582 prot_pool => prot_Q9USY1  (cytoplasm)
   Genes: YOW5_SCHPO

2567. draw_prot_Q9UT09
   40.6382 prot_pool => prot_Q9UT09  (cytoplasm)
   Genes: AROG_SCHPO

2568. draw_prot_Q9UT16
   33.5999 prot_pool => prot_Q9UT16  (cytoplasm)
   Genes: ATP12_SCHPO

2569. draw_prot_Q9UT19
   85.339 prot_pool => prot_Q9UT19  (cytoplasm)
   Genes: METE_SCHPO

2570. draw_prot_Q9UT22
   22.6879 prot_pool => prot_Q9UT22  (cytoplasm)
   Genes: YFY6_SCHPO

2571. draw_prot_Q9UT25
   18.7913 prot_pool => prot_Q9UT25  (cytoplasm)
   Genes: YFY2_SCHPO

2572. draw_prot_Q9UT28
   28.4892 prot_pool => prot_Q9UT28  (cytoplasm)
   Genes: EFM7_SCHPO

2573. draw_prot_Q9UT35
   61.5881 prot_pool => prot_Q9UT35  (cytoplasm)
   Genes: GDA1_SCHPO

2574. nucleoside diphosphatase (No1) (r_0791No1)
   H2O [Golgi] + UDP [Golgi] + 7.2527e-08 prot_Q9UT35 [cytoplasm] => H+ [Golgi] + phosphate [Golgi] + UMP [Golgi]
   Genes: GDA1_SCHPO

2575. nucleoside-diphosphatase (GDP), Golgi (No1) (r_0810No1)
   GDP [Golgi] + H2O [Golgi] + 7.2527e-08 prot_Q9UT35 [cytoplasm] => GMP [Golgi] + H+ [Golgi] + phosphate [Golgi]
   Genes: GDA1_SCHPO

2576. GDP-mannose antiport (r_1165)
   GDP-alpha-D-mannose [cytoplasm] + GMP [Golgi] => GDP-alpha-D-mannose [Golgi] + GMP [cytoplasm]
   Genes: GMT_SCHPO

2577. GDP-alpha-D-mannose transport (reversible) (r_1803_REV)
   GDP-alpha-D-mannose [Golgi] => GDP-alpha-D-mannose [cytoplasm]
   Genes: GMT_SCHPO

2578. GDP-alpha-D-mannose transport (r_1803)
   GDP-alpha-D-mannose [cytoplasm] => GDP-alpha-D-mannose [Golgi]
   Genes: GMT_SCHPO

2579. draw_prot_Q9UT36
   28.4829 prot_pool => prot_Q9UT36  (cytoplasm)
   Genes: GLO21_SCHPO

2580. draw_prot_Q9UT42
   71.856 prot_pool => prot_Q9UT42  (cytoplasm)
   Genes: LSB6_SCHPO

2581. draw_prot_Q9UT43
   176.723 prot_pool => prot_Q9UT43  (cytoplasm)
   Genes: YFRD_SCHPO

2582. Probable phospholipid-transporting ATPase DNF3 (EC 3.6.3.1) (Aminophospholipid translocase) (APT) (Phospholipid translocase) (PLT) (No1) (r_4308No1)
   H2O [endoplasmic reticulum membrane] + ATP [endoplasmic reticulum membrane] + phospholipid [endoplasmic reticulum membrane] + 6.8083e-06 prot_Q9UT43 [cytoplasm] => H+ [endoplasmic reticulum membrane] + phosphate [endoplasmic reticulum membrane] + phospholipid [Golgi membrane] + ADP [endoplasmic reticulum membrane]
   Genes: YFRD_SCHPO

2583. draw_prot_Q9UT44
   48.7064 prot_pool => prot_Q9UT44  (cytoplasm)
   Genes: PROA_SCHPO

2584. draw_prot_Q9UT45
   109.742 prot_pool => prot_Q9UT45  (cytoplasm)
   Genes: ENG1_SCHPO

2585. draw_prot_Q9UT53
   42.1487 prot_pool => prot_Q9UT53  (cytoplasm)
   Genes: NMAH_SCHPO

2586. draw_prot_Q9UT59
   37.4613 prot_pool => prot_Q9UT59  (cytoplasm)
   Genes: YKJ7_SCHPO

2587. draw_prot_Q9UT60
   41.5308 prot_pool => prot_Q9UT60  (cytoplasm)
   Genes: XDH_SCHPO

2588. draw_prot_Q9UT61
   122.436 prot_pool => prot_Q9UT61  (cytoplasm)
   Genes: MAN1_SCHPO

2589. 2-O-(6-phospho-alpha-D-mannosyl)-D-glycerate 6-phosphomannohydrolase (No1) (r_4245No1)
   H2O [vacuole] + 2-O-(6-phospho-alpha-D-mannosyl)-D-glycerate [vacuole] + 0.0001634 prot_Q9UT61 [cytoplasm] => D-mannose 6-phosphate [vacuole] + D-Glycerate [vacuole]
   Genes: MAN1_SCHPO

2590. D-mannose 6-phosphate transport (reversible) (r_4620_REV)
   D-mannose 6-phosphate [vacuole] => D-mannose 6-phosphate [cytoplasm]
   Note: NOTES: added after Gapfilling (PR #185); MNXR101385

2591. D-mannose 6-phosphate transport (r_4620)
   D-mannose 6-phosphate [cytoplasm] => D-mannose 6-phosphate [vacuole]
   Note: NOTES: added after Gapfilling (PR #185); MNXR101385

2592. Mannose 6-phosphate transport via diffusion (extracellular to periplasm) (reversible) (r_4456_REV)
   D-mannose 6-phosphate [cytoplasm] => D-mannose 6-phosphate [extracellular]
   Note: NOTES: added after the Biolog update (PR #149); seed:rxn08880;D-mannose 6-phosphate_P Source

2593. Mannose 6-phosphate transport via diffusion (extracellular to periplasm) (r_4456)
   D-mannose 6-phosphate [extracellular] => D-mannose 6-phosphate [cytoplasm]
   Note: NOTES: added after the Biolog update (PR #149); seed:rxn08880;D-mannose 6-phosphate_P Source

2594. Alpha-mannosidase (EC 3.2.1.24) (Alpha-D-mannoside mannohydrolase) (No1) (r_4246No1)
   H2O [vacuole] + alpha-D-mannoside [vacuole] + 0.0001634 prot_Q9UT61 [cytoplasm] => alpha-D-mannopyranose [vacuole] + non glycosylated sugar acceptor [vacuole]
   Genes: MAN1_SCHPO

2595. draw_prot_Q9UT74
   78.0238 prot_pool => prot_Q9UT74  (cytoplasm)
   Genes: LYS4_SCHPO

2596. draw_prot_Q9UT77
   58.607 prot_pool => prot_Q9UT77  (cytoplasm)
   Genes: GATB_SCHPO

2597. draw_prot_Q9UT88
   47.3217 prot_pool => prot_Q9UT88  (cytoplasm)
   Genes: ERG8_SCHPO

2598. draw_prot_Q9UT98
   43.5002 prot_pool => prot_Q9UT98  (cytoplasm)
   Genes: POS5_SCHPO